# Biliverdin reductase A (Blvra, UniProt Q9CY64)

Organism: Mus musculus
EC: 1.3.1.24

## Function
Reduces the gamma-methene bridge of the open tetrapyrrole, biliverdin IX alpha, to bilirubin with the concomitant oxidation of a NADH or NADPH cofactor.

## Reactions catalysed
Biliverdin + NAD => Bilirubin + NADH